# Cytoskeleton organisation > microtubular network > Kinesin microtubule-based motor protein activities > motor protein (Kinesin-8)

Organism: Chenopodium quinoa
Source: MapMan bin assignment (MapMan store resource 546)

Genes assigned to this bin (2):
- aur62032174-ra
- aur62036931-ra

Identifier: 20.1.3.7
Parent bin: Cytoskeleton organisation > microtubular network > Kinesin microtubule-based motor protein activities
